7,8-dihydroneopterin triphosphate biosynthesis in Methyloceanibacter methanicus

Class: Cofactor biosynthesis. Proteins placed by automatic annotation (unreviewed entries).

Sub-pathway: 7,8-dihydroneopterin triphosphate from GTP
Step 1 of 1: GTP cyclohydrolase I (EC 3.5.4.16). Genes: folE (AUC68_09100, A0A1E3VYF2)
  GTP + H2O = 7,8-dihydroneopterin 3'-triphosphate + formate + H(+) [RHEA:17473]
